Pathway: Homologous recombination - Corynebacterium atrinae
KEGG pathway catr03440
Organism: Corynebacterium atrinae (Prokaryotes > Bacteria > Actinomycetota > Corynebacterium)
Derived from the reference map by orthology, which does not show that the pathway is active here.
Class: Genetic Information Processing > Replication and repair

Homologous recombination (HR) is essential for the accurate repair of DNA double-strand breaks (DSBs), potentially lethal lesions. HR takes place in the late S-G2 phase of the cell cycle and involves the generation of a single-stranded region of DNA, followed by strand invasion, formation of a Holliday junction, DNA synthesis using the intact strand as a template, branch migration and resolution. It is investigated that RecA/Rad51 family proteins play a central role. The breast cancer susceptibility protein Brca2 and the RecQ helicase BLM (Bloom syndrome mutated) are tumor suppressors that maintain genome integrity, at least in part, through HR.

Genes
- ssb1 (CATRI_10000): Single-stranded DNA-binding protein [K03111]
- ssb2 (CATRI_12775): Single-stranded DNA-binding protein [K03111]
- recF1 (CATRI_00015): DNA replication and repair protein RecF [K03629]
- recO (CATRI_09290): DNA repair protein RecO [K03584]
- recR (CATRI_01025): Recombination protein RecR [K06187]
- CATRI_07775: recombinase A [K03553]
- polA (CATRI_05835): DNA polymerase I [K02335; EC 2.7.7.7]
- ruvA (CATRI_07235): Holliday junction ATP-dependent DNA helicase RuvA [K03550]
- ruvB (CATRI_07230): Holliday junction ATP-dependent DNA helicase RuvB [K03551; EC 5.6.2.4]
- ruvC (CATRI_07240): Crossover junction endodeoxyribonuclease RuvC [K01159; EC 3.1.21.10]
- recG (CATRI_05765): ATP-dependent DNA helicase RecG [K03655; EC 5.6.2.4]
- dnaE2 (CATRI_08595): DNA polymerase III subunit alpha [K02337; EC 2.7.7.7]
- dnaN (CATRI_00010): DNA polymerase III subunit beta [K02338; EC 2.7.7.7]
- dnaX1 (CATRI_01015): DNA polymerase III subunit tau [K02343; EC 2.7.7.7]
- CATRI_09605: hypothetical protein [K02340; EC 2.7.7.7]
- dnaX2 (CATRI_01330): DNA polymerase III subunit tau [K02341; EC 2.7.7.7]
- CATRI_01040: DNA polymerase III subunit epsilon [K02342; EC 2.7.7.7]
- polC1 (CATRI_05425): DNA polymerase III PolC-type [K02342; EC 2.7.7.7]
- polC2 (CATRI_05660): DNA polymerase III PolC-type [K02342; EC 2.7.7.7]
- polC3 (CATRI_08530): DNA polymerase III PolC-type [K02342; EC 2.7.7.7]
- priA (CATRI_06975): Primosomal protein N' [K04066; EC 5.6.2.4]
